One subsystem of Path2Models BMID000000140658, a genome-scale metabolic model of Plasmodium vivax (strain Salvador I): 7 reactions and 6 genes.
The model assigns no subsystems; reactions are grouped by the KEGG pathway of their KEGG reaction, so a group may be only a fragment of its pathway. Arrows are two-way because the pipeline did not curate directions.

reaction | equation | compartment | EC | gene rule | PMID
acyl-CoA:1,2-diacyl-sn-glycerol O-acyltransferase | CoA + a triacylglycerol ⇌ acyl-CoA + 1,2-diacyl-sn-glycerol | intracellular | 2.3.1.20 | PVX_095120 | -
1,2-diacyl-sn-glycerol 3-phosphate phosphohydrolase | 1,2-diacyl-sn-glycerol + phosphate ⇌ a 1,2-diacylglycerol-3-phosphate + H2O | intracellular | 3.1.3.4, 3.1.3.81 | PVX_119285 or PVX_099990 or PVX_116900 | -
ATP:1,2-diacylglycerol 3-phosphotransferase | H(+) + a 1,2-diacylglycerol-3-phosphate + ADP ⇌ ATP + 1,2-diacyl-sn-glycerol | intracellular | 2.7.1.107 | PVX_099990 or PVX_116900 or PVX_119285 | -
triacylglycerol acylhydrolase | H2O + a triacylglycerol ⇌ H(+) + 1,2-diacyl-sn-glycerol + fatty acid anion | intracellular | 3.1.1.3, 3.1.1.34, 3.1.1.79 | PVX_095120 | -
acyl-CoA:sn-glycerol-3-phosphate 1-O-acyltransferase | CoA + 1-acyl-sn-glycerol 3-phosphate ⇌ acyl-CoA + sn-glycerol 3-phosphate(2-) | intracellular | 2.3.1.15 | PVX_122730 | -
ATP:glycerol 3-phosphotransferase | H(+) + sn-glycerol 3-phosphate(2-) + ADP ⇌ ATP + alditol | intracellular | 2.7.1.30 | PVX_083470 | -
sn-glycerol-3-phosphate phosphohydrolase | H2O + sn-glycerol 3-phosphate(2-) ⇌ alditol + phosphate | intracellular | 3.1.3.21 | PVX_083470 | -

Subsystem: Glycerolipid metabolism